A KEGG organism pathway
Organism: Sulfitobacter albidus (Prokaryotes > Bacteria > Alphaproteobacteria > Sulfitobacter)
The steps and any description are KEGG's general ones. This genome's genes are matched to them by orthology.

Reaction sequence 1:
1. D-Fructose 6-phosphate => D-Glucosamine 6-phosphate. L-Glutamine + D-Fructose 6-phosphate <=> L-Glutamate + D-Glucosamine 6-phosphate (R00768, EC 2.6.1.16). Catalysed by glutamine---fructose-6-phosphate transaminase (isomerizing): glmS (KDD17_08415).
2. D-Glucosamine 6-phosphate <=> alpha-D-Glucosamine 1-phosphate. alpha-D-Glucosamine 1-phosphate <=> D-Glucosamine 6-phosphate (R02060, EC 5.4.2.10). Catalysed by phosphoglucosamine mutase: KDD17_03940.
3. alpha-D-Glucosamine 1-phosphate => N-Acetyl-alpha-D-glucosamine 1-phosphate. Acetyl-CoA + alpha-D-Glucosamine 1-phosphate <=> CoA + N-Acetyl-alpha-D-glucosamine 1-phosphate (R05332, EC 2.3.1.157). Catalysed by bifunctional UDP-N-acetylglucosamine pyrophosphorylase / glucosamine-1-phosphate N-acetyltransferase: glmU (KDD17_08410).
4. N-Acetyl-alpha-D-glucosamine 1-phosphate => UDP-N-acetyl-alpha-D-glucosamine. UTP + N-Acetyl-alpha-D-glucosamine 1-phosphate <=> Diphosphate + UDP-N-acetyl-alpha-D-glucosamine (R00416, EC 2.7.7.23). Catalysed by bifunctional UDP-N-acetylglucosamine pyrophosphorylase / glucosamine-1-phosphate N-acetyltransferase: glmU.

Reaction sequence 2:
1. alpha-D-Glucose => alpha-D-Glucose 6-phosphate. ATP + alpha-D-Glucose <=> ADP + alpha-D-Glucose 6-phosphate (R01786, EC 2.7.1.2). Catalysed by glucokinase: KDD17_16065.
2. alpha-D-Glucose 6-phosphate <=> D-Glucose 1-phosphate. D-Glucose 1-phosphate <=> alpha-D-Glucose 6-phosphate (R00959, EC 5.4.2.2). Catalysed by phosphomannomutase / phosphoglucomutase: KDD17_14030, KDD17_14550.
3. D-Glucose 1-phosphate <=> UDP-glucose. UTP + D-Glucose 1-phosphate <=> Diphosphate + UDP-glucose (R00289, EC 2.7.7.9). Catalysed by UTP--glucose-1-phosphate uridylyltransferase: galU (KDD17_14675).

Reaction sequence 3:
1. D-Fructose 6-phosphate <=> D-Mannose 6-phosphate. D-Mannose 6-phosphate <=> D-Fructose 6-phosphate (R00772, EC 5.3.1.8). Catalysed by mannose-1-phosphate guanylyltransferase / mannose-6-phosphate isomerase: KDD17_14065.
2. D-Mannose 6-phosphate <=> D-Mannose 1-phosphate (R01818, EC 5.4.2.8). Catalysed by phosphomannomutase / phosphoglucomutase: KDD17_14030, KDD17_14550.
3. D-Mannose 1-phosphate <=> GDP-mannose. GTP + D-Mannose 1-phosphate <=> Diphosphate + GDP-mannose (R00885, EC 2.7.7.13). Catalysed by mannose-1-phosphate guanylyltransferase / mannose-6-phosphate isomerase: KDD17_14065.

Reaction sequence 4:
1. UDP-glucose => UDP-glucuronate. UDP-glucose + H2O + 2 NAD+ <=> UDP-glucuronate + 2 NADH + 2 H+ (R00286, EC 1.1.1.22). Catalysed by UDPglucose 6-dehydrogenase: KDD17_14035.
2. UDP-glucuronate <=> UDP-D-galacturonate (R01385, EC 5.1.3.6). Catalysed by UDP-glucuronate 4-epimerase: KDD17_16920.

Reaction sequence 5:
1. UDP-glucose <=> UDP-alpha-D-galactose (R00291, EC 5.1.3.2). Catalysed by UDP-glucose 4-epimerase: KDD17_13955, galE (KDD17_14025).
2. UDP-alpha-D-galactose <=> UDP-alpha-D-galactofuranose (R00505, EC 5.4.99.9). Catalysed by UDP-galactopyranose mutase: glf (KDD17_14055).

Reaction sequence 6 (genes listed for only part of it):
1. 1,6-Anhydro-N-acetyl-beta-muramate => N-Acetylmuramic acid 6-phosphate. ATP + 1,6-Anhydro-N-acetyl-beta-muramate + H2O <=> ADP + N-Acetylmuramic acid 6-phosphate (R12755, EC 2.7.1.170). Catalysed by anhydro-N-acetylmuramic acid kinase: KDD17_07585.
2. N-Acetylmuramic acid 6-phosphate => N-Acetylmuramate. Reaction R11785. No gene is listed for this step.
3. N-Acetylmuramate => N-Acetylmuramic acid alpha-1-phosphate. N-Acetylmuramate + ATP <=> N-Acetylmuramic acid alpha-1-phosphate + ADP (R11024, EC 2.7.1.221). Catalysed by N-acetylmuramate 1-kinase: KDD17_14815.
4. N-Acetylmuramic acid alpha-1-phosphate => UDP-N-acetylmuramate. N-Acetylmuramic acid alpha-1-phosphate + UTP <=> UDP-N-acetylmuramate + Diphosphate (R11025, EC 2.7.7.99). Catalysed by N-acetyl-alpha-D-muramate 1-phosphate uridylyltransferase: KDD17_14820.

Further reactions:
UDP-N-acetyl-alpha-D-glucosamine => UDP-N-acetyl-3-(1-carboxyvinyl)-D-glucosamine. Phosphoenolpyruvate + UDP-N-acetyl-alpha-D-glucosamine <=> UDP-N-acetyl-3-(1-carboxyvinyl)-D-glucosamine + Orthophosphate (R00660, EC 2.5.1.7). Catalysed by UDP-N-acetylglucosamine 1-carboxyvinyltransferase: murA (KDD17_00925).
N-Acetyl-D-glucosamine => N-Acetyl-alpha-D-glucosamine 1-phosphate. N-Acetyl-D-glucosamine + ATP <=> N-Acetyl-alpha-D-glucosamine 1-phosphate + ADP (R08968, EC 2.7.1.162, 2.7.1.-). Catalysed by N-acetylmuramate 1-kinase: KDD17_14815.
Chitobiose => N-Acetyl-D-glucosamine. Chitobiose + H2O <=> 2 N-Acetyl-D-glucosamine (R00022, EC 3.2.1.52). Catalysed by beta-N-acetylhexosaminidase: nagZ (KDD17_07675).
alpha-D-Glucose 6-phosphate <=> beta-D-Fructose 6-phosphate (R02740, EC 5.3.1.9). Catalysed by glucose-6-phosphate isomerase: pgi (KDD17_07525).
alpha-D-Glucose 6-phosphate <=> D-Fructose 6-phosphate (R13199, EC 5.3.1.9). Catalysed by glucose-6-phosphate isomerase: pgi.
D-Glucose 1-phosphate => dTDP-glucose. dTTP + D-Glucose 1-phosphate <=> Diphosphate + dTDP-glucose (R02328, EC 2.7.7.24). Catalysed by glucose-1-phosphate thymidylyltransferase: rfbA (KDD17_13845).
UDP-L-arabinose <=> UDP-L-arabinofuranose (R09009, EC 5.4.99.9). Catalysed by UDP-galactopyranose mutase: glf.
D-Mannose => D-Mannose 6-phosphate. Protein N(pi)-phospho-L-histidine + D-Mannose <=> Protein histidine + D-Mannose 6-phosphate (R02630, EC 2.7.1.191). Catalysed by mannose PTS system EIIA component: KDD17_12360.
D-Fructose => D-Fructose 6-phosphate. ATP + D-Fructose <=> ADP + D-Fructose 6-phosphate (R00760, EC 2.7.1.4). Catalysed by fructokinase: KDD17_14600.

This pathway is Amino sugar and nucleotide sugar metabolism - Sulfitobacter albidus.
KEGG pathway sual00520
Class: Metabolism > Glycan biosynthesis and metabolism

Modules complete in this genome:
UDP-Glc biosynthesis, Glc => UDP-Glc (M00549)
UDP-GlcNAc biosynthesis, prokaryotes, Fru-6P => UDP-GlcNAc (M00909)
UDP-GlcA/GalA biosynthesis, UDP-Glc => UDP-GlcA => UDP-GalA (M00999)
UDP-Galf biosynthesis, UDP-Glc => UDP-Galf (M01004)
GDP-Man biosynthesis, Fru-6P => GDP-Man (M01000)
